EMBL GEMs Gordonia amarae NBRC 15530: Reactions with no subsystem
Organism: Gordonia amarae NBRC 15530
22 reactions and 17 genes.

- NAD+ + 1-Propanol <=> H+ + NADH + Propanal in the cytosol. Alcohol dehydrogenase (propanol) (EC 1.1.1.202), encoded by WP_005188808.1 or WP_005188815.1.
- 4-Carboxymuconolactone => CO2 + H+ + 5-Oxo-4,5-dihydrofuran-2-acetate in the cytosol. 4 carboxymuconolactone decarboxylase (EC 4.1.1.44), encoded by WP_083836824.1.
- L-Homocysteine + L-Serine => H2O + L Cystathionine in the cytosol. Cystathionine b synthase, no gene assigned.
- H2O + L Cystathionine => 2-Oxobutanoate + L-Cysteine + Ammonium in the cytosol. Cystathionine g lyase, encoded by WP_040514640.1.
- L-Cysteine + H+ + NADPH => L-Alanine + Hydrogen sulfide + NADP+ in the cytosol. Cysteine lyase (nadph), encoded by WP_005182961.1.
- 0.000215957 10-Formyltetrahydrofolate + 0.497466 L-Alanine + 0.000215957 S-Adenosyl-L-methionine + 0.286451 L-Arginine + 0.233442 L-Asparagine + 0.233442 L-Aspartate + 52.4155 ATP + 0.00504062 Calcium + 0.00504062 Chloride + 0.000557809 CoA + 9.68419e-05 Co2+ + 0.129292 CTP + 0.000686609 Cu2+ + 0.0886878 L-Cysteine + 0.0253397 DATP + 0.0261638 DCTP + 0.0261638 DGTP + 0.0253397 DTTP + 0.000215957 FAD + 0.00650293 Fe2+ + 0.00756142 Fe3+ + 0.254849 L-Glutamine + 0.254849 L-Glutamate + 0.59329 Glycine + 0.208303 GTP + 47.0666 H2O + 0.0917461 L-Histidine + 0.281354 L-Isoleucine + 0.189029 Potassium + 0.436303 L-Leucine + 0.332324 L-Lysine + 0.148832 L-Methionine + 0.00840103 Magnesium + 0.000215957 5,10-Methylenetetrahydrofolate + 0.000669178 Mn2+ + 9.68419e-05 Menaquinol 8 + 0.00177318 NAD+ + 0.000432883 NADP+ + 0.179414 L-Phenylalanine + 0.214074 L-Proline + 0.000215957 Pyridoxal 5'-phosphate + 0.000215957 Riboflavin + 0.208977 L-Serine + 0.004201 Sulfate + 0.000215957 5,6,7,8-Tetrahydrofolate + 0.000215957 Thiamine diphosphate + 0.245675 L-Threonine + 0.0550478 L-Tryptophan + 0.133541 L-Tyrosine + 0.0968419 Undecaprenyl-diphospho-N-acetylmuramoyl-(N-acetylglucosamine)-L-ala-D-glu-meso-2,6-diaminopimeloyl-D-ala-D-ala + 0.139553 UTP + 0.409798 L-Valine + 0.000330231 Zinc => 52.2462 ADP + 52.2462 H+ + 52.242 Phosphate + 0.749462 Diphosphate in the cytosol. Biomass reaction, no gene assigned.
- (S)-3-Hydroxydodecanoyl-CoA <=> H2O + Trans Dodec 2 enoyl CoA in the cytosol. 3 hydroxyacyl CoA dehydratase  3 hydroxydodecanoyl CoA, encoded by WP_005189487.1 or WP_005192510.1.
- Reduced FMN + NADP+ => FMN + H+ + NADPH in the cytosol. NAD(P)H-flavin oxidoreductase (EC 1.5.1.39), encoded by WP_005192467.1.
- Acetoacetyl-CoA + H+ + NADH <=> NAD+ + S 3 Hydroxybutyryl CoA in the cytosol. 3 hydroxyacyl CoA dehydrogenase  acetoacetyl CoA, encoded by WP_005191469.1.
- S 3 Hydroxybutyryl CoA <=> Crotonoyl-CoA + H2O in the cytosol. 3 hydroxyacyl CoA dehydratase  3 hydroxybutanoyl CoA, encoded by WP_005189487.1 or WP_005192510.1.
- (S)-2-Acetolactate + H+ + NADPH => (R)-2,3-Dihydroxy-3-methylbutanoate + NADP+ in the cytosol. Acetohydroxy acid isomeroreductase (EC 1.1.1.86), encoded by WP_005182512.1.
- 3-Oxohexanoyl-CoA + CoA => Acetyl-CoA + Butanoyl-CoA in the cytosol. 3-ketoacyl-CoA thiolase (EC 2.3.1.9), encoded by WP_005184647.1 or WP_005190354.1 or WP_005193459.1.
- 3-Oxooctanoyl-CoA + CoA => Acetyl-CoA + Hexanoyl-CoA (n-C6:0CoA) in the cytosol. 3-ketoacyl-CoA thiolase (EC 2.3.1.9), encoded by WP_005184647.1 or WP_005190354.1 or WP_005193459.1.
- 3-Oxodecanoyl-CoA + CoA => Acetyl-CoA + Octanoyl-CoA (n-C8:0CoA) in the cytosol. 3-ketoacyl-CoA thiolase (EC 2.3.1.9), encoded by WP_005184647.1 or WP_005190354.1 or WP_005193459.1.
- 3-Oxododecanoyl-CoA + CoA => Acetyl-CoA + Decanoyl-CoA (n-C10:0CoA) in the cytosol. 3-ketoacyl-CoA thiolase (EC 2.3.1.9), encoded by WP_005184647.1 or WP_005190354.1 or WP_005193459.1.
- 3-Oxotetradecanoyl-CoA + CoA => Acetyl-CoA + Dodecanoyl-CoA (n-C12:0CoA) in the cytosol. 3-ketoacyl-CoA thiolase (EC 2.3.1.9), encoded by WP_005184647.1 or WP_005190354.1 or WP_005193459.1.
- 3-Oxohexadecanoyl-CoA + CoA => Acetyl-CoA + Tetradecanoyl-CoA (n-C14:0CoA) in the cytosol. 3-ketoacyl-CoA thiolase (EC 2.3.1.9), encoded by WP_005184647.1 or WP_005190354.1 or WP_005193459.1.
- H2O + 2-Oxopent-4-enoate => 4-Hydroxy-2-oxopentanoate in the cytosol. OP4ENH3 (EC 4.2.1.80), encoded by WP_005187228.1.
- 4-Hydroxy-2-oxopentanoate => Acetaldehyde + Pyruvate in the cytosol. HOPNTAL3 (EC 4.1.3.39), encoded by WP_005183339.1.
- D-Glucosamine 6-phosphate => D-Glucosamine 1-phosphate in the cytosol. Phosphoglucosamine mutase (EC 5.4.2.10), no gene assigned.
- 3-Phospho-D-glycerate <=> D-Glycerate 2-phosphate in the cytosol. Phosphoglycerate mutase (EC 5.4.2.12), encoded by WP_005182009.1.
- D-Glucose 6-phosphate + H2O => D-Glucose + Phosphate in the cytosol. PPGKr (EC 3.1.3.9), encoded by WP_005192928.1.